# Glycerolipid metabolism - Helicobacter pylori 26695
KEGG pathway hpy00561
Organism: Helicobacter pylori 26695 (Prokaryotes > Bacteria > Campylobacterota > Helicobacter)
Genes are placed on KEGG's reference pathway by orthology. The organism may not use every step.
Class: Metabolism > Lipid metabolism

Reactions:
- 1-Acyl-sn-glycerol 3-phosphate => Phosphatidate. Phosphatidate + CoA <=> 1-Acyl-sn-glycerol 3-phosphate + Acyl-CoA (R02241, EC 2.3.1.51). Catalysed by 1-acyl-sn-glycerol-3-phosphate acyltransferase: HP_1348.
- Acyl phosphate + sn-Glycerol 3-phosphate => 1-Acyl-sn-glycerol 3-phosphate. Acyl phosphate + sn-Glycerol 3-phosphate <=> 1-Acyl-sn-glycerol 3-phosphate + Orthophosphate (R12241, EC 2.3.1.275). Catalysed by acyl phosphate:glycerol-3-phosphate acyltransferase: HP_1509.
- 1,2-Diacyl-sn-glycerol => Phosphatidate. ATP + 1,2-Diacyl-sn-glycerol <=> ADP + Phosphatidate (R02240, EC 2.7.1.107). Catalysed by diacylglycerol kinase (ATP): HP_0700.
- Glycerol <=> D-Glyceraldehyde. Glycerol + NADP+ <=> D-Glyceraldehyde + NADPH + H+ (R01041, EC 1.1.1.2). Catalysed by alcohol dehydrogenase (NADP+): HP_1104.
- Acyl-[acyl-carrier protein] => Acyl phosphate. Acyl-[acyl-carrier protein] + Orthophosphate <=> Acyl phosphate + Acyl-carrier protein (R12240, EC 2.3.1.274). Catalysed by phosphate acyltransferase: HP_0201.
